Organism: Amblyomma maculatum. Proteins placed by automatic annotation (unreviewed entries).

Other members. Genes: G3MPV1

Pathway: sulfate assimilation (sulfur metabolism) in Amblyomma maculatum.
